# Virion - Lassa virus and SFTS virus - Pogonomyrmex barbatus (red harvester ant)
KEGG pathway pbar03273
Organism: Pogonomyrmex barbatus (red harvester ant) (Eukaryotes > Animals > Insects > Hymenoptera)
The steps and any description are KEGG's general ones. This genome's genes are matched to them by orthology.
Class: Genetic Information Processing > Information processing in viruses

## Genes
- 105429573: lysosome-associated membrane glycoprotein 1 isoform X1 [K06528]
- 105427147: dystroglycan isoform X1 [K06265]
- zip (105431383): myosin heavy chain, non-muscle [K10352]
